Target: Chchd10
Organism: Mus musculus (translated from human by orthology)
Identifier: Q7TNL9

Regulation collected from pathway and interaction resources:
1. Binding partners, no direction known: Chchd2 [HINT, IntAct; PMID 27499296, 30084972, 30496485, 30530185]